Other glycan degradation - Varroa destructor (honeybee mite)
KEGG pathway vde00511
Organism: Varroa destructor (honeybee mite) (Eukaryotes > Animals > other Arthropods > Chelicerates)
Derived from the reference map by orthology, which does not show that the pathway is active here.
Class: Metabolism > Glycan biosynthesis and metabolism

[Genes]
Ect3 (111247295): beta-galactosidase-like [K12309; EC 3.2.1.23]
111251608: beta-hexosaminidase subunit beta-like [K12373; EC 3.2.1.52]
111247822: beta-hexosaminidase subunit beta-like [K12373; EC 3.2.1.52]
111254613: hexosaminidase D-like [K14459; EC 3.2.1.52]
111254860: hexosaminidase D-like isoform X1 [K14459; EC 3.2.1.52]
111251019: hexosaminidase D-like isoform X1 [K14459; EC 3.2.1.52]
alpha-Man-IIb (111243621): alpha-mannosidase 2x-like isoform X1 [K01191; EC 3.2.1.24]
111252773: lysosomal alpha-mannosidase-like isoform X1 [K12311; EC 3.2.1.24]
111246225: lysosomal alpha-mannosidase-like isoform X1 [K12311; EC 3.2.1.24]
beta-Man (111251219): beta-mannosidase-like isoform X1 [K01192; EC 3.2.1.25]
ENGase (111255245): cytosolic endo-beta-N-acetylglucosaminidase 1-like isoform X1 [K01227; EC 3.2.1.96]
111247387: alpha-L-fucosidase-like [K01206; EC 3.2.1.51]
111243125: alpha-L-fucosidase-like [K01206; EC 3.2.1.51]
111246888: N(4)-(beta-N-acetylglucosaminyl)-L-asparaginase- like [K01444; EC 3.5.1.26]
111255530: putative glucosylceramidase 3 [K01201; EC 3.2.1.45]
